A KEGG organism pathway
Organism: Micromonospora aurantiaca (Prokaryotes > Bacteria > Actinomycetota > Micromonospora)
Derived from the reference map by orthology, which does not show that the pathway is active here.

[Reactions]
  Malonyl-CoA => 3,5,7,9,11,13,15-Heptaoxo-hexadecanoyl-[acp]. 8 Malonyl-CoA + Acyl-carrier protein <=> 3,5,7,9,11,13,15-Heptaoxo-hexadecanoyl-[acp] + 8 CO2 + 8 CoA (R09258, EC 2.3.1.-). Catalysed by minimal PKS ketosynthase (KS/KS alpha): Micau_4019; minimal PKS chain-length factor (CLF/KS beta): Micau_4018; minimal PKS acyl carrier protein: Micau_4017.
  3,5,7,9,11,13,15-Heptaoxo-hexadecanoyl-[acp] <=> 7,9,12-Octaketide intermediate 1 (R09259). Catalysed by minimal PKS ketosynthase (KS/KS alpha): Micau_4019; minimal PKS chain-length factor (CLF/KS beta): Micau_4018; minimal PKS acyl carrier protein: Micau_4017.
  7,9,12-Octaketide intermediate 1 => 7,9,12-Octaketide intermediate 2. 7,9,12-Octaketide intermediate 1 + NADPH + H+ <=> 7,9,12-Octaketide intermediate 2 + NADP+ (R09262, EC 1.1.1.-). Catalysed by ketoreductase: Micau_4010.
  7,9,12-Octaketide intermediate 2 => 7,9,12-Octaketide intermediate 3. 7,9,12-Octaketide intermediate 2 <=> 7,9,12-Octaketide intermediate 3 + 2 H2O (R09265, EC 4.2.1.-). Catalysed by aromatase: Micau_4011.
  Malonamoyl-[acyl-carrier protein] + Malonyl-CoA => 18-Carbamoyl-3,5,7,9,11,13,15,17-octaoxooctadecanoyl-[acp]. Malonamoyl-[acyl-carrier protein] + 8 Malonyl-CoA <=> 18-Carbamoyl-3,5,7,9,11,13,15,17-octaoxooctadecanoyl-[acp] + 8 CO2 + 8 CoA (R11516, EC 2.3.1.260). Catalysed by minimal PKS ketosynthase (KS/KS alpha): Micau_4019; minimal PKS chain-length factor (CLF/KS beta): Micau_4018; minimal PKS acyl carrier protein: Micau_4017.
  18-Carbamoyl-3,5,7,9,11,13,15,17-octaoxooctadecanoyl-[acp] => C-9 Reduced nonaketamide. 18-Carbamoyl-3,5,7,9,11,13,15,17-octaoxooctadecanoyl-[acp] + NADPH + H+ <=> C-9 Reduced nonaketamide + NADP+ (R06642, EC 1.1.1.-). Catalysed by ketoreductase: Micau_4010.
  Malonyl-CoA => 3,5,7,9,11,13,15,17,19-Nonaoxo-eicosanoyl-[acp]. 10 Malonyl-CoA + Acyl-carrier protein <=> 3,5,7,9,11,13,15,17,19-Nonaoxo-eicosanoyl-[acp] + 10 CO2 + 10 CoA (R06643, EC 2.3.1.235, 2.3.1.-). Catalysed by minimal PKS ketosynthase (KS/KS alpha): Micau_4019; minimal PKS chain-length factor (CLF/KS beta): Micau_4018; minimal PKS acyl carrier protein: Micau_4017.
  7,9,12-Decaketide intermediate 1 => 7,9,12-Decaketide intermediate 2. 7,9,12-Decaketide intermediate 1 + NADPH + H+ <=> 7,9,12-Decaketide intermediate 2 + NADP+ (R09263, EC 1.1.1.-). Catalysed by ketoreductase: Micau_4010.
  Acetyl-CoA + Malonyl-CoA => 3,5,7,9,11,13,15-Heptaoxo-hexadecanoyl-[acp]. Acetyl-CoA + 7 Malonyl-CoA + Acyl-carrier protein <=> 3,5,7,9,11,13,15-Heptaoxo-hexadecanoyl-[acp] + 7 CO2 + 7 CoA (R06635, EC 2.3.1.-). Catalysed by minimal PKS ketosynthase (KS/KS alpha): Micau_4019; minimal PKS chain-length factor (CLF/KS beta): Micau_4018; minimal PKS acyl carrier protein: Micau_4017.
  Butanoyl-CoA + Malonyl-CoA => 3,5,7,9,11,13,15-Heptaoxo-octadecanoyl-[acp]. Butanoyl-CoA + 7 Malonyl-CoA + Acyl-carrier protein <=> 3,5,7,9,11,13,15-Heptaoxo-octadecanoyl-[acp] + 7 CO2 + 7 CoA (R06637, EC 2.3.1.-). Catalysed by minimal PKS ketosynthase (KS/KS alpha): Micau_4019; minimal PKS chain-length factor (CLF/KS beta): Micau_4018; minimal PKS acyl carrier protein: Micau_4017.
  Malonyl-CoA + Propanoyl-CoA => 3,5,7,9,11,13,15,17,19-Nonaoxo-henicosanoyl-[acp]. Propanoyl-CoA + 9 Malonyl-CoA + Acyl-carrier protein <=> 3,5,7,9,11,13,15,17,19-Nonaoxo-henicosanoyl-[acp] + 9 CO2 + 9 CoA (R06644, EC 2.3.1.-). Catalysed by minimal PKS ketosynthase (KS/KS alpha): Micau_4019; minimal PKS chain-length factor (CLF/KS beta): Micau_4018; minimal PKS acyl carrier protein: Micau_4017.
  Links 7,9,12-Decaketide intermediate 4 and 7,9,12-Decaketide intermediate 5. 7,9,12-Decaketide intermediate 4 + NADPH + H+ <=> 7,9,12-Decaketide intermediate 5 + NADP+ (R09264, EC 1.1.1.-). Catalysed by ketoreductase: Micau_4010.
  Butanoyl-CoA + Malonyl-CoA => 3,5,7,9,11,13,15,17,19-Nonaoxo-docosanoyl-[acp]. Butanoyl-CoA + 9 Malonyl-CoA + Acyl-carrier protein <=> 3,5,7,9,11,13,15,17,19-Nonaoxo-docosanoyl-[acp] + 9 CO2 + 9 CoA (R06645, EC 2.3.1.-). Catalysed by minimal PKS ketosynthase (KS/KS alpha): Micau_4019; minimal PKS chain-length factor (CLF/KS beta): Micau_4018; minimal PKS acyl carrier protein: Micau_4017.

The pathway described above: Biosynthesis of type II polyketide backbone - Micromonospora aurantiaca
KEGG pathway mau01056
Class: Metabolism > Metabolism of terpenoids and polyketides

[Modules complete in this genome]
  Type II polyketide backbone biosynthesis, acyl-CoA + malonyl-CoA => polyketide (M00778)
